FMN biosynthesis in Galbula dea

Class: Cofactor biosynthesis. Proteins placed by automatic annotation (unreviewed entries).

Sub-pathway: FMN from riboflavin (ATP route)
Step 1 of 1: riboflavin kinase (EC 2.7.1.26). Genes: Rfk (GALDEA_R09096, A0A7K9SSG1)
  riboflavin + ATP = FMN + ADP + H(+) [RHEA:14357]
